N(7)-methylguanine-tRNA biosynthesis in Micromonospora costi

Class: tRNA modification. Proteins placed by automatic annotation (unreviewed entries).

Member: tRNA (guanine(46)-N(7))-methyltransferase (EC 2.1.1.33). Genes: trmB (D7193_01340, A0A3B0AA73)
  guanosine(46) in tRNA + S-adenosyl-L-methionine = N(7)-methylguanosine(46) in tRNA + S-adenosyl-L-homocysteine [RHEA:42708]
